EMBL GEMs Corynebacterium sphenisci DSM 44792: Transport, extracellular
Organism: Corynebacterium sphenisci DSM 44792
37 reactions and 21 genes.
The model file names no subsystems; reactions are grouped by the subsystem or pathway that their identifiers have in BiGG, VMH, KEGG or MetaCyc, so a group may be only a fragment of its pathway.

1. 4 aminobutyrate reversible transport in via proton symport
   4-Aminobutanoate [extracellular space] + H+ [extracellular space] ⇌ 4-Aminobutanoate [cytosol] + H+ [cytosol]
   Genes: WP_075691581.1

2. Acetoacetate transport via proton symport
   Acetoacetate [extracellular space] + H+ [extracellular space] ⇌ Acetoacetate [cytosol] + H+ [cytosol]

3. Acetaldehyde reversible transport
   Acetaldehyde [extracellular space] ⇌ Acetaldehyde [cytosol]
   Genes: none (spontaneous)

4. L alanine reversible transport via proton symport
   L-Alanine [extracellular space] + H+ [extracellular space] ⇌ L-Alanine [cytosol] + H+ [cytosol]
   Genes: WP_075691410.1 or WP_075693749.1

5. Alanine-Sodium symporter
   L-Alanine [extracellular space] + Sodium [extracellular space] → L-Alanine [cytosol] + Sodium [cytosol]
   Genes: WP_075691410.1

6. ARGtiDF
   L-Arginine [extracellular space] ⇌ L-Arginine [cytosol]
   Genes: WP_075691537.1

7. L-asparate transport via proton symport (3 H)
   L-Aspartate [extracellular space] + 3 H+ [extracellular space] → L-Aspartate [cytosol] + 3 H+ [cytosol]
   Genes: WP_075692023.1

8. CAATPS
   ATP [cytosol] + 2 Calcium [cytosol] + H2O [cytosol] → ADP [cytosol] + Phosphate [cytosol] + 2 Calcium [extracellular space] + H+ [extracellular space]
   Genes: WP_084210476.1

9. Choline transport via proton symport
   Choline [extracellular space] + H+ [extracellular space] ⇌ Choline [cytosol] + H+ [cytosol]
   Genes: WP_075692156.1

10. CO2 transporter via diffusion
   CO2 [extracellular space] ⇌ CO2 [cytosol]
   Genes: none (spontaneous)

11. Deoxycytidine transport in via proton symport
   Deoxycytidine [extracellular space] + H+ [extracellular space] → Deoxycytidine [cytosol] + H+ [cytosol]
   Genes: WP_075691530.1

12. Deoxyribose transport via ABC system
   ATP [cytosol] + H2O [cytosol] + Deoxyribose [extracellular space] → ADP [cytosol] + H+ [cytosol] + Phosphate [cytosol] + Deoxyribose [cytosol]

13. Ethanolamine transport via diffusion  extracellular
   Ethanolamine [extracellular space] ⇌ Ethanolamine [cytosol]

14. Fumarate transport via proton symport (3 H)
   Fumarate [extracellular space] + 3 H+ [extracellular space] → Fumarate [cytosol] + 3 H+ [cytosol]
   Genes: WP_075692023.1

15. Glycine reversible transport via proton symport
   Glycine [extracellular space] + H+ [extracellular space] ⇌ Glycine [cytosol] + H+ [cytosol]
   Genes: WP_075691410.1

16. Guanine reversible transport via proton symport
   Guanine [extracellular space] + H+ [extracellular space] → Guanine [cytosol] + H+ [cytosol]
   Genes: WP_084210358.1

17. H2O transport via diffusion
   H2O [extracellular space] ⇌ H2O [cytosol]
   Genes: none (spontaneous)

18. H2St
   Hydrogen sulfide [extracellular space] ⇌ Hydrogen sulfide [cytosol]
   Genes: none (spontaneous)

19. Hypoxanthine reversible transport via proton symport
   H+ [extracellular space] + Hypoxanthine [extracellular space] → H+ [cytosol] + Hypoxanthine [cytosol]
   Genes: WP_084210358.1

20. Potassium reversible transport  via proton symport
   H+ [extracellular space] + Potassium [extracellular space] → H+ [cytosol] + Potassium [cytosol]
   Genes: WP_075692966.1 or (WP_075692966.1 and WP_084210481.1)

21. LYStiDF
   L-Lysine [extracellular space] ⇌ L-Lysine [cytosol]
   Genes: WP_075691537.1

22. Malate transport via proton symport (3 H)
   3 H+ [extracellular space] + L-Malate [extracellular space] → 3 H+ [cytosol] + L-Malate [cytosol]
   Genes: WP_075692023.1

23. Melibiose transport in via symport
   H+ [extracellular space] + Melibiose [extracellular space] → H+ [cytosol] + Melibiose [cytosol]

24. Sodium proton antiporter  HNA is 11
   Sodium [cytosol] + H+ [extracellular space] → H+ [cytosol] + Sodium [extracellular space]
   Genes: WP_075693152.1 or WP_075693154.1 or WP_075693156.1

25. Sodium proton antiporter (H:NA is 1.5)
   2 Sodium [cytosol] + 3 H+ [extracellular space] → 3 H+ [cytosol] + 2 Sodium [extracellular space]
   Genes: WP_075691873.1

26. Ammonia reversible transport
   Ammonium [extracellular space] ⇌ Ammonium [cytosol]
   Genes: WP_075691787.1 (can also be spontaneous)

27. NO transport (diffusion)
   Nitric oxide [extracellular space] ⇌ Nitric oxide [cytosol]

28. O2 transport  diffusion
   O2 [extracellular space] ⇌ O2 [cytosol]
   Genes: none (spontaneous)

29. Ornithine transport via diffusion
   Ornithine [extracellular space] ⇌ Ornithine [cytosol]
   Genes: WP_075691537.1

30. Phosphate reversible transport via symport
   H+ [extracellular space] + Phosphate [extracellular space] ⇌ H+ [cytosol] + Phosphate [cytosol]
   Genes: WP_075691891.1

31. Pantothenate reversible transport via proton symport
   H+ [extracellular space] + (R)-Pantothenate [extracellular space] ⇌ H+ [cytosol] + (R)-Pantothenate [cytosol]
   Genes: WP_075692800.1

32. L proline reversible transport via proton symport
   H+ [extracellular space] + L-Proline [extracellular space] ⇌ H+ [cytosol] + L-Proline [cytosol]
   Genes: WP_075691616.1

33. Na+/Proline-L symporter
   Sodium [extracellular space] + L-Proline [extracellular space] → Sodium [cytosol] + L-Proline [cytosol]
   Genes: WP_075691616.1

34. Spermidine transport out via proton antiport
   Spermidine [cytosol] + H+ [extracellular space] → H+ [cytosol] + Spermidine [extracellular space]
   Genes: WP_084210234.1

35. Succintate transport via proton symport (3 H)
   3 H+ [extracellular space] + Succinate [extracellular space] → 3 H+ [cytosol] + Succinate [cytosol]
   Genes: WP_075692023.1

36. Uridine transport in via proton symport
   H+ [extracellular space] + Uridine [extracellular space] → H+ [cytosol] + Uridine [cytosol]
   Genes: WP_075691530.1

37. Xanthine reversible transport
   Xanthine [extracellular space] ⇌ Xanthine [cytosol]
   Genes: WP_075691547.1